# Protein translocation > nucleus > nucleocytoplasmic transport > nuclear pore complex (NPC) > inner ring > scaffold nucleoporin (CPR5)

Organism: Elaeis guineensis
Source: MapMan bin assignment (PLAZA 5.0)

Genes assigned to this bin (2):
- p5.00_sc00004_p0040
- p5.00_sc00080_p0026

Identifier: 23.5.1.1.2.4
Parent bin: Protein translocation > nucleus > nucleocytoplasmic transport > nuclear pore complex (NPC) > inner ring
